A KEGG organism pathway
Organism: Eikenella exigua (Prokaryotes > Bacteria > Betaproteobacteria > Eikenella)
Projected from a reference pathway through KEGG orthologs, so not all of it need apply to this organism.

[Reactions]
  L-Arginine <=> D-Arginine (R00567, EC 5.1.1.10). Catalysed by amino-acid racemase: EZJ17_04560.
  L-Alanine <=> D-Alanine (R00401, EC 5.1.1.1). Catalysed by alanine racemase: alr (EZJ17_05925).
  D-Alanine => D-Alanyl-D-alanine. ATP + 2 D-Alanine <=> ADP + Orthophosphate + D-Alanyl-D-alanine (R01150, EC 6.3.2.4). Catalysed by D-alanine-D-alanine ligase: EZJ17_01570.
  L-Glutamine <=> D-Glutamine (R00579, EC 5.1.1.10). Catalysed by amino-acid racemase: EZJ17_04560.
  D-Glutamate => UDP-N-acetylmuramoyl-L-alanyl-D-glutamate. ATP + UDP-N-acetylmuramoyl-L-alanine + D-Glutamate <=> ADP + Orthophosphate + UDP-N-acetylmuramoyl-L-alanyl-D-glutamate (R02783, EC 6.3.2.9). Catalysed by UDP-N-acetylmuramoylalanine--D-glutamate ligase: EZJ17_01540.
  L-Glutamate <=> D-Glutamate (R00260, EC 5.1.1.3). Catalysed by glutamate racemase: EZJ17_03210.
  L-Serine <=> D-Serine (R00589, EC 5.1.1.10). Catalysed by amino-acid racemase: EZJ17_04560.
  L-Ornithine <=> D-Ornithine (R00672, EC 5.1.1.10). Catalysed by amino-acid racemase: EZJ17_04560.
  L-Cysteine <=> D-Cysteine (R00903, EC 5.1.1.10). Catalysed by amino-acid racemase: EZJ17_04560.
  LL-2,6-Diaminoheptanedioate <=> meso-2,6-Diaminoheptanedioate (R02735, EC 5.1.1.7). Catalysed by diaminopimelate epimerase: dapF (EZJ17_01870).
  L-Lysine <=> D-Lysine (R00460, EC 5.1.1.10). Catalysed by amino-acid racemase: EZJ17_04560.

This pathway is D-Amino acid metabolism - Eikenella exigua.
KEGG pathway eex00470
Class: Metabolism > Metabolism of other amino acids
